# Coenzyme metabolism > molybdenum cofactor biosynthesis > molybdopterin biosynthesis > molybdopterin synthase complex > sulfur carrier component CNX7

Organism: Beta vulgaris subsp. vulgaris
Source: MapMan bin assignment (MapMan store resource 534)

Genes assigned to this bin (1):
- bv8_191340_aaqn

Identifier: 7.1.2.2.2
Parent bin: Coenzyme metabolism > molybdenum cofactor biosynthesis > molybdopterin biosynthesis > molybdopterin synthase complex
